Organism: Rattus norvegicus (translated from human by orthology)

Regulation collected from pathway and interaction resources:
Lyst inhibits [this gene product] [SIGNOR; PMID 33725482]
Signalling regulators without a cited paper, each activates [this gene product]: Npr2 [Wang]
A0A0G2JSI8 regulates transcription of [this gene product] [HTRIdb; PMID 20610535]
Binding partners, no direction known: A0A8I6AC00 [HINT, IntAct, SPIKE; PMID 17353931, 26496610, 33961781]; A6IBC3 [HINT, Wang; PMID 12493736, 16034420, 25114243]; Appl2 [HuRI, IntAct; PMID 25416956, 31515488, 32296183]; Rab5a [HINT, IntAct, SPIKE; PMID 17353931, 26496610, 33961781, 17145710]; Rab5a [HINT, IntAct, SPIKE; PMID 17353931, 26496610, 33961781, 17145710]; Rin3 [HINT, HPRD; PMID 11733506, 12972505]

Target: Rab5c
Identifier: B0BNK1